A KEGG organism pathway
Organism: Baudoinia panamericana (Eukaryotes > Fungi > Ascomycetes > Dothideomycetes)
Projected from a reference pathway through KEGG orthologs, so not all of it need apply to this organism.
Only part of this genome's gene assignments is listed here.

Reactions:
L-Tyrosine => L-Tyrosyl-tRNA(Tyr). ATP + L-Tyrosine + tRNA(Tyr) <=> AMP + Diphosphate + L-Tyrosyl-tRNA(Tyr) (R02918, EC 6.1.1.1). Catalysed by tyrosyl-tRNA synthetase: BAUCODRAFT_509803, BAUCODRAFT_59578.
L-Alanine => L-Alanyl-tRNA. ATP + L-Alanine + tRNA(Ala) <=> AMP + Diphosphate + L-Alanyl-tRNA (R03038, EC 6.1.1.7). Catalysed by alanyl-tRNA synthetase: BAUCODRAFT_25335.
L-Arginine => L-Arginyl-tRNA(Arg). ATP + L-Arginine + tRNA(Arg) <=> AMP + Diphosphate + L-Arginyl-tRNA(Arg) (R03646, EC 6.1.1.19). Catalysed by arginyl-tRNA synthetase: BAUCODRAFT_124891.
L-Asparagine => L-Asparaginyl-tRNA(Asn). ATP + L-Asparagine + tRNA(Asn) <=> AMP + Diphosphate + L-Asparaginyl-tRNA(Asn) (R03648, EC 6.1.1.22). Catalysed by asparaginyl-tRNA synthetase: BAUCODRAFT_102597, BAUCODRAFT_71238.
L-Asparaginyl-tRNA(Asn) => L-Aspartyl-tRNA(Asn). L-Asparaginyl-tRNA(Asn) + L-Glutamate + Orthophosphate + ADP <=> L-Aspartyl-tRNA(Asn) + L-Glutamine + ATP + H2O (R04212, EC 6.3.5.6). Catalysed by aspartyl-tRNA(Asn)/glutamyl-tRNA(Gln) amidotransferase subunit A: BAUCODRAFT_37981; aspartyl-tRNA(Asn)/glutamyl-tRNA(Gln) amidotransferase subunit B: BAUCODRAFT_509456.
L-Cysteine => L-Cysteinyl-tRNA(Cys). ATP + L-Cysteine + tRNA(Cys) <=> AMP + Diphosphate + L-Cysteinyl-tRNA(Cys) (R03650, EC 6.1.1.16). Catalysed by cysteinyl-tRNA synthetase: BAUCODRAFT_74977.
L-Glutamine => Glutaminyl-tRNA. ATP + L-Glutamine + tRNA(Gln) <=> AMP + Diphosphate + Glutaminyl-tRNA (R03652, EC 6.1.1.18). Catalysed by glutaminyl-tRNA synthetase: BAUCODRAFT_70143.
Glutaminyl-tRNA => L-Glutamyl-tRNA(Gln). Glutaminyl-tRNA + L-Glutamate + Orthophosphate + ADP <=> L-Glutamyl-tRNA(Gln) + L-Glutamine + ATP + H2O (R03905, EC 6.3.5.7). Catalysed by aspartyl-tRNA(Asn)/glutamyl-tRNA(Gln) amidotransferase subunit A: BAUCODRAFT_37981; aspartyl-tRNA(Asn)/glutamyl-tRNA(Gln) amidotransferase subunit B: BAUCODRAFT_509456.
Glycine => Glycyl-tRNA(Gly). ATP + Glycine + tRNA(Gly) <=> AMP + Diphosphate + Glycyl-tRNA(Gly) (R03654, EC 6.1.1.14). Catalysed by glycyl-tRNA synthetase: BAUCODRAFT_33414.
L-Histidine => L-Histidyl-tRNA(His). ATP + L-Histidine + tRNA(His) <=> AMP + Diphosphate + L-Histidyl-tRNA(His) (R03655, EC 6.1.1.21). Catalysed by histidyl-tRNA synthetase: BAUCODRAFT_72563.
L-Isoleucine => L-Isoleucyl-tRNA(Ile). ATP + L-Isoleucine + tRNA(Ile) <=> AMP + Diphosphate + L-Isoleucyl-tRNA(Ile) (R03656, EC 6.1.1.5). Catalysed by isoleucyl-tRNA synthetase: BAUCODRAFT_111512, BAUCODRAFT_29174.
L-Leucine => L-Leucyl-tRNA. ATP + L-Leucine + tRNA(Leu) <=> AMP + Diphosphate + L-Leucyl-tRNA (R03657, EC 6.1.1.4). Catalysed by leucyl-tRNA synthetase: BAUCODRAFT_123701.
L-Lysine => L-Lysyl-tRNA. ATP + L-Lysine + tRNA(Lys) <=> AMP + Diphosphate + L-Lysyl-tRNA (R03658, EC 6.1.1.6). Catalysed by lysyl-tRNA synthetase, class II: BAUCODRAFT_128939, BAUCODRAFT_571914.
L-Methionine => L-Methionyl-tRNA. ATP + L-Methionine + tRNA(Met) <=> AMP + Diphosphate + L-Methionyl-tRNA (R03659, EC 6.1.1.10). Catalysed by methionyl-tRNA synthetase: BAUCODRAFT_28505, BAUCODRAFT_439176.
L-Methionyl-tRNA + 10-Formyltetrahydrofolate <=> Tetrahydrofolate + N-Formylmethionyl-tRNA (R03940, EC 2.1.2.9). Catalysed by methionyl-tRNA formyltransferase: BAUCODRAFT_435846.
L-Phenylalanine => L-Phenylalanyl-tRNA(Phe). ATP + L-Phenylalanine + tRNA(Phe) <=> AMP + Diphosphate + L-Phenylalanyl-tRNA(Phe) (R03660, EC 6.1.1.20). Catalysed by phenylalanyl-tRNA synthetase alpha chain: BAUCODRAFT_110888, BAUCODRAFT_29824; phenylalanyl-tRNA synthetase beta chain: BAUCODRAFT_100106.
L-Proline => L-Prolyl-tRNA(Pro). ATP + L-Proline + tRNA(Pro) <=> AMP + Diphosphate + L-Prolyl-tRNA(Pro) (R03661, EC 6.1.1.15). Catalysed by prolyl-tRNA synthetase: BAUCODRAFT_29329, BAUCODRAFT_79549.
L-Serine => L-Seryl-tRNA(Ser). ATP + L-Serine + tRNA(Ser) <=> AMP + Diphosphate + L-Seryl-tRNA(Ser) (R03662, EC 6.1.1.11). Catalysed by seryl-tRNA synthetase: BAUCODRAFT_118242, BAUCODRAFT_23800.
L-Threonine => L-Threonyl-tRNA(Thr). ATP + L-Threonine + tRNA(Thr) <=> AMP + Diphosphate + L-Threonyl-tRNA(Thr) (R03663, EC 6.1.1.3). Catalysed by threonyl-tRNA synthetase: BAUCODRAFT_30366.
L-Tryptophan => L-Tryptophanyl-tRNA(Trp). ATP + L-Tryptophan + tRNA(Trp) <=> AMP + Diphosphate + L-Tryptophanyl-tRNA(Trp) (R03664, EC 6.1.1.2). Catalysed by tryptophanyl-tRNA synthetase: BAUCODRAFT_121680, BAUCODRAFT_293926.
L-Valine => L-Valyl-tRNA(Val). ATP + L-Valine + tRNA(Val) <=> AMP + Diphosphate + L-Valyl-tRNA(Val) (R03665, EC 6.1.1.9). Catalysed by valyl-tRNA synthetase: BAUCODRAFT_541606.
L-Aspartate => L-Aspartyl-tRNA(Asp). tRNA(Asp) + L-Aspartate + ATP <=> L-Aspartyl-tRNA(Asp) + Diphosphate + AMP (R05577, EC 6.1.1.12). Catalysed by aspartyl-tRNA synthetase: BAUCODRAFT_149957; aspartyl-tRNA synthetase: BAUCODRAFT_67641; ergosteryl-3beta-O-L-aspartate synthase: BAUCODRAFT_37211.
L-Glutamate => L-Glutamyl-tRNA(Glu). tRNA(Glu) + L-Glutamate + ATP <=> L-Glutamyl-tRNA(Glu) + Diphosphate + AMP (R05578, EC 6.1.1.17). Catalysed by glutamyl-tRNA synthetase: BAUCODRAFT_105756, BAUCODRAFT_222389.
L-Serine => L-Seryl-tRNA(Sec). ATP + L-Serine + tRNA(Sec) <=> AMP + Diphosphate + L-Seryl-tRNA(Sec) (R08218, EC 6.1.1.11). Catalysed by seryl-tRNA synthetase: BAUCODRAFT_118242, BAUCODRAFT_23800.

Name of this pathway: Aminoacyl-tRNA biosynthesis - Baudoinia panamericana
KEGG pathway bcom00970
Class: Genetic Information Processing > Translation
